A KEGG organism pathway
Organism: Aquirufa nivalisilvae (Prokaryotes > Bacteria > Bacteroidota > Aquirufa)
Projected from a reference pathway through KEGG orthologs, so not all of it need apply to this organism.

[Reaction sequence 1 (genes listed for only part of it)]
Step 1: Tetrahydrofolate <=> 5,10-Methylenetetrahydrofolate. 5,10-Methylenetetrahydrofolate + Glycine + H2O <=> Tetrahydrofolate + L-Serine (R00945, EC 2.1.2.1). Catalysed by glycine hydroxymethyltransferase: glyA (HME7025_00388).
Step 2: 5,10-Methylenetetrahydrofolate <=> 5,10-Methenyltetrahydrofolate. 5,10-Methylenetetrahydrofolate + NADP+ <=> 5,10-Methenyltetrahydrofolate + NADPH (R01220, EC 1.5.1.5). Catalysed by methylenetetrahydrofolate dehydrogenase (NADP+) / methenyltetrahydrofolate cyclohydrolase: folD (HME7025_01493).
Step 3: 5,10-Methenyltetrahydrofolate <=> 10-Formyltetrahydrofolate. 5,10-Methenyltetrahydrofolate + H2O <=> 10-Formyltetrahydrofolate + H+ (R01655, EC 3.5.4.9). Catalysed by methylenetetrahydrofolate dehydrogenase (NADP+) / methenyltetrahydrofolate cyclohydrolase: folD.
Step 4: 10-Formyltetrahydrofolate <=> Tetrahydrofolate. Reaction R00943. No gene is listed for this step.

[Reaction sequence 2 (genes listed for only part of it)]
Step 1: L-Methionine => S-Adenosyl-L-methionine. Orthophosphate + Diphosphate + S-Adenosyl-L-methionine <=> ATP + L-Methionine + H2O (R00177, EC 2.5.1.6). Catalysed by S-adenosylmethionine synthetase: metK (HME7025_01012).
Step 2: S-Adenosyl-L-methionine => S-Adenosyl-L-homocysteine. S-Adenosyl-L-methionine + DNA cytosine <=> S-Adenosyl-L-homocysteine + 5-Methylcytosine in DNA (R04858, EC 2.1.1.37). Catalysed by DNA (cytosine-5)-methyltransferase 1: HME7025_02592.
Step 3: S-Adenosyl-L-homocysteine => L-Homocysteine. S-Adenosyl-L-homocysteine + H2O <=> Adenosine + L-Homocysteine (R00192, EC 3.13.2.1). Catalysed by adenosylhomocysteinase: ahcY (HME7025_00951).
Step 4: L-Serine + L-Homocysteine => L-Cystathionine. Reaction R01290. No gene is listed for this step.

[Further reactions]
  5-Methyltetrahydrofolate <=> Tetrahydrofolate. 5-Methyltetrahydrofolate + L-Homocysteine <=> Tetrahydrofolate + L-Methionine (R00946, EC 2.1.1.13). Catalysed by 5-methyltetrahydrofolate--homocysteine methyltransferase: metH (HME7025_01720).
  Tetrahydrofolate <=> 5,10-Methylenetetrahydrofolate. [Protein]-S8-aminomethyldihydrolipoyllysine + Tetrahydrofolate <=> Dihydrolipoylprotein + 5,10-Methylenetetrahydrofolate + Ammonia (R04125, EC 2.1.2.10). Catalysed by glycine cleavage system T protein (aminomethyltransferase): gcvT (HME7025_00122).
  5,10-Methylenetetrahydrofolate <=> Dihydrofolate. dUMP + 5,10-Methylenetetrahydrofolate <=> Dihydrofolate + dTMP (R02101, EC 2.1.1.45). Catalysed by thymidylate synthase: thyA (HME7025_01127).
  Dihydrofolate <=> Tetrahydrofolate. Tetrahydrofolate + NAD+ <=> Dihydrofolate + NADH + H+ (R00936, EC 1.5.1.3). Catalysed by dihydrofolate reductase: folA (HME7025_00453).
  Dihydrofolate <=> Tetrahydrofolate. Tetrahydrofolate + NADP+ <=> Dihydrofolate + NADPH + H+ (R00939, EC 1.5.1.3). Catalysed by dihydrofolate reductase: folA.
  5,10-Methylenetetrahydrofolate => 5-Methyltetrahydrofolate. 5-Methyltetrahydrofolate + NAD+ <=> 5,10-Methylenetetrahydrofolate + NADH + H+ (R07168, EC 1.5.1.54). Catalysed by methylenetetrahydrofolate reductase (NADH): metF (HME7025_01719).
  5,10-Methenyltetrahydrofolate => Folinic acid. Folinic acid <=> 5,10-Methenyltetrahydrofolate + H2O (R02300, EC 2.1.2.10). Catalysed by glycine cleavage system T protein (aminomethyltransferase): gcvT.
  Folinic acid => 5,10-Methenyltetrahydrofolate. ATP + Folinic acid + H+ <=> ADP + Orthophosphate + 5,10-Methenyltetrahydrofolate (R02301, EC 6.3.3.2). Catalysed by 5-formyltetrahydrofolate cyclo-ligase: HME7025_02190.
  5,10-Methenyltetrahydrofolate => Tetrahydrofolate. 5'-Phosphoribosylglycinamide + 5,10-Methenyltetrahydrofolate + H2O <=> 5'-Phosphoribosyl-N-formylglycinamide + Tetrahydrofolate (R04326, EC 2.1.2.2). Catalysed by phosphoribosylglycinamide formyltransferase 1: purN (HME7025_00461).
  10-Formyltetrahydrofolate => Tetrahydrofolate. 10-Formyltetrahydrofolate + H2O <=> Formate + Tetrahydrofolate (R00944, EC 3.5.1.10). Catalysed by formyltetrahydrofolate deformylase: purU (HME7025_00499).
  10-Formyltetrahydrofolate <=> Tetrahydrofolate. 10-Formyltetrahydrofolate + 5'-Phosphoribosylglycinamide <=> Tetrahydrofolate + 5'-Phosphoribosyl-N-formylglycinamide (R04325, EC 2.1.2.2). Catalysed by phosphoribosylglycinamide formyltransferase 1: purN.
  10-Formyltetrahydrofolate <=> Tetrahydrofolate. 10-Formyltetrahydrofolate + 1-(5'-Phosphoribosyl)-5-amino-4-imidazolecarboxamide <=> Tetrahydrofolate + 1-(5'-Phosphoribosyl)-5-formamido-4-imidazolecarboxamide (R04560, EC 2.1.2.3). Catalysed by phosphoribosylaminoimidazolecarboxamide formyltransferase / IMP cyclohydrolase: purH (HME7025_01949).
  Folate => Tetrahydrofolate. Tetrahydrofolate + 2 NAD+ <=> Folate + 2 NADH + 2 H+ (R00937, EC 1.5.1.3). Catalysed by dihydrofolate reductase: folA.
  Folate => Tetrahydrofolate. Tetrahydrofolate + 2 NADP+ <=> Folate + 2 NADPH + 2 H+ (R00940, EC 1.5.1.3). Catalysed by dihydrofolate reductase: folA.
  Folate <=> Dihydrofolate. Dihydrofolate + NAD+ <=> Folate + NADH + H+ (R02235, EC 1.5.1.3). Catalysed by dihydrofolate reductase: folA.
  Folate <=> Dihydrofolate. Dihydrofolate + NADP+ <=> Folate + NADPH + H+ (R02236, EC 1.5.1.3). Catalysed by dihydrofolate reductase: folA.

[Other genes on the map]
  gldC (HME7025_02139): Glycine dehydrogenase (aminomethyl-transferring) [K00281; EC 1.4.4.2]
  sthA (HME7025_01833): NAD(P)(+) transhydrogenase (Si-specific) [K00382; EC 1.8.1.4]
  pdhD (HME7025_02203): Dihydrolipoyl dehydrogenase [K00382; EC 1.8.1.4]
  HME7025_01287: Glycine cleavage system H protein [K02437]

The pathway described above: One carbon pool by folate - Aquirufa nivalisilvae
KEGG pathway psez00670
Class: Metabolism > Metabolism of cofactors and vitamins

[Modules complete in this genome]
  Tetrahydrofolate biosynthesis, GTP => THF (M00126)
  Glycine cleavage system (M00621)
